Vitamin B6 metabolism - Taurinivorans muris
KEGG pathway tmur00750
Organism: Taurinivorans muris (Prokaryotes > Bacteria > Thermodesulfobacteriota > Taurinivorans)
The steps and any description are KEGG's general ones. This genome's genes are matched to them by orthology.
Class: Metabolism > Metabolism of cofactors and vitamins

## Reactions
- D-Ribose 5-phosphate + D-Glyceraldehyde 3-phosphate + L-Glutamine => Pyridoxal phosphate. D-Ribose 5-phosphate + D-Glyceraldehyde 3-phosphate + L-Glutamine <=> Pyridoxal phosphate + L-Glutamate + 3 H2O + Orthophosphate (R10089, EC 4.3.3.6). Catalysed by pyridoxal 5'-phosphate synthase pdxS subunit: pdxS (JBF11_03325); pyridoxal 5'-phosphate synthase pdxT subunit: pdxT (JBF11_03320).
- O-Phospho-4-hydroxy-L-threonine => 4-Hydroxy-L-threonine. O-Phospho-4-hydroxy-L-threonine + H2O <=> 4-Hydroxy-L-threonine + Orthophosphate (R05086, EC 4.2.3.1). Catalysed by threonine synthase: thrC (JBF11_07990).
- Pyridoxal => Pyridoxal phosphate. ATP + Pyridoxal <=> ADP + Pyridoxal phosphate (R00174, EC 2.7.1.35). Catalysed by pyridoxine kinase: JBF11_07250.
- Pyridoxine => Pyridoxine phosphate. ATP + Pyridoxine <=> ADP + Pyridoxine phosphate (R01909, EC 2.7.1.35). Catalysed by pyridoxine kinase: JBF11_07250.
- Pyridoxamine => Pyridoxamine phosphate. ATP + Pyridoxamine <=> ADP + Pyridoxamine phosphate (R02493, EC 2.7.1.35). Catalysed by pyridoxine kinase: JBF11_07250.

## Modules complete in this genome
- Pyridoxal phosphate biosynthesis, R5P + glyceraldehyde-3P + glutamine => pyridoxal-P (M00916)
